Organism: Frateuria terrea. Proteins placed by automatic annotation (unreviewed entries).

Sub-pathway: CoA from (R)-pantothenate
Step 1 of 5: pantothenate kinase (EC 2.7.1.33). Genes: coaX (SAMN04487997_2270, A0A1H6VTN2)
  (R)-pantothenate + ATP = (R)-4'-phosphopantothenate + ADP + H(+) [RHEA:16373]
Step 3 of 5: phosphopantothenoylcysteine decarboxylase (EC 4.1.1.36); phosphopantothenate--cysteine ligase (CTP) (EC 6.3.2.5). Genes: coaBC (SAMN04487997_1644, A0A1H6TDS9)
  N-[(R)-4-phosphopantothenoyl]-L-cysteine + H(+) = (R)-4'-phosphopantetheine + CO2 [RHEA:16793]
  (R)-4'-phosphopantothenate + L-cysteine + CTP = N-[(R)-4-phosphopantothenoyl]-L-cysteine + CMP + diphosphate + H(+) [RHEA:19397]
Step 4 of 5: pantetheine-phosphate adenylyltransferase (EC 2.7.7.3). Genes: coaD (SAMN04487997_2425, A0A1H6VWS1)
  (R)-4'-phosphopantetheine + ATP + H(+) = 3'-dephospho-CoA + diphosphate [RHEA:19801]
Step 5 of 5: dephospho-CoA kinase (EC 2.7.1.24). Genes: coaE (SAMN04487997_2942, A0A1H6Y1P4)
  3'-dephospho-CoA + ATP = ADP + CoA + H(+) [RHEA:18245]

Pathway: coenzyme A biosynthesis (cofactor biosynthesis) in Frateuria terrea.
